L-leucine biosynthesis in Megasphaera cerevisiae DSM 20462

Class: Amino-acid biosynthesis. Proteins placed by automatic annotation (unreviewed entries).

Sub-pathway: L-leucine from 3-methyl-2-oxobutanoate
Step 1 of 4: 2-isopropylmalate synthase (EC 2.3.3.13). Genes: leuA (AB840_10665, A0A0J6WUT0)
  3-methyl-2-oxobutanoate + acetyl-CoA + H2O = (2S)-2-isopropylmalate + CoA + H(+) [RHEA:21524]
Step 2 of 4: 3-isopropylmalate dehydratase (EC 4.2.1.33). Genes: leuC (AB840_10660, A0A0J6WVV7), leuD (AB840_10655, A0A0J6ZM29)
  (2R,3S)-3-isopropylmalate = (2S)-2-isopropylmalate [RHEA:32287]
Step 3 of 4: 3-isopropylmalate dehydrogenase (EC 1.1.1.85). Genes: leuB (AB840_10650, A0A0J6WR56)
  (2R,3S)-3-isopropylmalate + NAD(+) = 4-methyl-2-oxopentanoate + CO2 + NADH [RHEA:32271]
